Organism: Sphingomonas parapaucimobilis NBRC 15100. Proteins placed by automatic annotation (unreviewed entries).

Sub-pathway: L-homocysteine from S-adenosyl-L-homocysteine
Step 1 of 1: adenosylhomocysteinase (EC 3.13.2.1). Genes: ahcY (SP5_005_01030, A0A0A1W2A4)
  S-adenosyl-L-homocysteine + H2O = L-homocysteine + adenosine [RHEA:21708]

Pathway: L-homocysteine biosynthesis (amino-acid biosynthesis) in Sphingomonas parapaucimobilis NBRC 15100.
